Organism: Albidovulum inexpectatum. Proteins placed by automatic annotation (unreviewed entries).

Sub-pathway: S-methyl-5-thio-alpha-D-ribose 1-phosphate from S-methyl-5'-thioadenosine (phosphorylase route)
Step 1 of 1: S-methyl-5'-thioadenosine phosphorylase (EC 2.4.2.28). Genes: mtnP (LV82_01135, A0A2S5JHS3)
  S-methyl-5'-thioadenosine + phosphate = 5-(methylsulfanyl)-alpha-D-ribose 1-phosphate + adenine [RHEA:11852]

Sub-pathway: L-methionine from S-methyl-5-thio-alpha-D-ribose 1-phosphate
Step 1 of 6: S-methyl-5-thioribose-1-phosphate isomerase (EC 5.3.1.23). Genes: mtnA (LV82_00630, A0A2S5JMR2)
  5-(methylsulfanyl)-alpha-D-ribose 1-phosphate = 5-(methylsulfanyl)-D-ribulose 1-phosphate [RHEA:19989]
  5-deoxy-alpha-D-ribose 1-phosphate = 5-deoxy-D-ribulose 1-phosphate [RHEA:61296]

Pathway: L-methionine biosynthesis via salvage pathway (amino-acid biosynthesis) in Albidovulum inexpectatum.
